sporopollenin precursors biosynthesis in Paragemmobacter aquarius
Subsystem of Gemmobacter-aquarius (paromita98/RECONSTRUCTION-OF-GENOME-SCALE-METABOLIC-MODEL), a genome-scale metabolic model of Paragemmobacter aquarius. It holds 47 reactions.

- ATP + CoA + Butyrate -> PPi + H+ + AMP + Butyryl-CoA in the cytosol. Butanoate:CoA ligase (AMP-forming) (EC 6.2.1.3), no gene assigned.
- ATP + CoA + fa1 -> PPi + AMP + fa1coa in the cytosol. FACOAL140(ISO) (EC 6.2.1.3), no gene assigned.
- ATP + CoA + fa4 -> PPi + AMP + fa4coa in the cytosol. FACOAL150(anteiso) (EC 6.2.1.3), no gene assigned.
- ATP + CoA + fa3 -> PPi + AMP + fa3coa in the cytosol. FACOAL150(ISO) (EC 6.2.1.3), no gene assigned.
- ATP + CoA + fa6 -> PPi + AMP + fa6coa in the cytosol. FACOAL160(ISO) (EC 6.2.1.3), no gene assigned.
- ATP + CoA + fa12 -> PPi + AMP + fa12coa in the cytosol. FACOAL170(anteiso) (EC 6.2.1.3), no gene assigned.
- ATP + CoA + fa11 -> PPi + AMP + fa11coa in the cytosol. FACOAL170(ISO) (EC 6.2.1.3), no gene assigned.
- ATP [cytosol] + CoA [cytosol] + H+ [extracellular space] + Decanoate [extracellular space] -> PPi [cytosol] + 2 H+ [cytosol] + AMP [cytosol] + Decanoyl-CoA [cytosol]. fatty-acid-CoA ligase (decanoate transport via vectoral Co-A coupling) (EC 6.2.1.3), no gene assigned.
- H2O + Decanoyl-CoA -> H+ + CoA + Decanoate in the cytosol. decanoyl-CoA hydrolase (EC 3.1.2.2), no gene assigned.
- ATP + CoA + Decanoate -> PPi + H+ + AMP + Decanoyl-CoA in the cytosol. fatty-acid--CoA ligase (decanoate), peroxisomal (EC 6.2.1.3), no gene assigned.
- ATP [cytosol] + CoA [cytosol] + H+ [extracellular space] + ddca [extracellular space] -> PPi [cytosol] + 2 H+ [cytosol] + AMP [cytosol] + Lauroyl-CoA [cytosol]. fatty-acid-CoA ligase (dodecanoate transport via vectoral Co-A coupling) (EC 6.2.1.3), no gene assigned.
- H2O + Lauroyl-CoA -> H+ + CoA + ddca in the cytosol. lauroyl-CoA hydrolase (EC 3.1.2.2), no gene assigned.
- ATP + CoA + ddca -> PPi + H+ + AMP + Lauroyl-CoA in the cytosol. acyl-coenzyme A ligase (EC 6.2.1.3), no gene assigned.
- ATP [cytosol] + CoA [cytosol] + H+ [extracellular space] + Myristic acid [extracellular space] -> PPi [cytosol] + 2 H+ [cytosol] + AMP [cytosol] + Myristoyl-CoA [cytosol]. fatty-acid-CoA ligase (tetradecanoate transport via vectoral Co-A coupling) (EC 6.2.1.3), no gene assigned.
- H2O + Myristoyl-CoA -> H+ + CoA + Myristic acid in the cytosol. myristoyl-CoA hydrolase (EC 3.1.2.2), no gene assigned.
- ATP + CoA + Myristic acid -> PPi + H+ + AMP + Myristoyl-CoA in the cytosol. acyl-coenzyme A ligase (EC 6.2.1.3), no gene assigned.
- ATP [cytosol] + CoA [cytosol] + H+ [extracellular space] + tetradecenoate [extracellular space] -> PPi [cytosol] + H+ [cytosol] + AMP [cytosol] + Tetradecenoyl-CoA [cytosol]. fatty-acid-CoA ligase (tetradecenoate transport via vectoral Co-A coupling) (EC 6.2.1.3), no gene assigned.
- ATP [cytosol] + CoA [cytosol] + H+ [extracellular space] + Palmitate [extracellular space] -> PPi [cytosol] + 2 H+ [cytosol] + AMP [cytosol] + Palmitoyl-CoA [cytosol]. fatty-acid-CoA ligase (hexadecanoate transport via vectoral Co-A coupling) (EC 6.2.1.3), no gene assigned.
- H2O + Palmitoyl-CoA -> H+ + CoA + Palmitate in the cytosol. Palmitoyl-CoA hydrolase (EC 3.1.2.2), no gene assigned.
- ATP + CoA + Palmitate -> PPi + H+ + AMP + Palmitoyl-CoA in the cytosol. Palmitate:CoA ligase (AMP-forming) (EC 6.2.1.3), no gene assigned.
- ATP [cytosol] + CoA [cytosol] + H+ [extracellular space] + hexadecenoate [extracellular space] -> PPi [cytosol] + H+ [cytosol] + AMP [cytosol] + Hexadecenoyl-CoA [cytosol]. fatty-acid-CoA ligase (hexadecenoate transport via vectoral Co-A coupling) (EC 6.2.1.3), no gene assigned.
- ATP [cytosol] + CoA [cytosol] + H+ [extracellular space] + ocdca [extracellular space] -> PPi [cytosol] + 2 H+ [cytosol] + AMP [cytosol] + strcoa [cytosol]. fatty-acid-CoA ligase (octadecanoate transport via vectoral Co-A coupling) (EC 6.2.1.3), no gene assigned.
- H2O + strcoa -> H+ + CoA + ocdca in the cytosol. Stearoyl-CoA hydrolase (EC 3.1.2.2), no gene assigned.
- ATP + CoA + ocdca -> PPi + H+ + AMP + strcoa in the cytosol. acyl-coenzyme A ligase (EC 6.2.1.3), no gene assigned.
- ATP [cytosol] + CoA [cytosol] + H+ [extracellular space] + octadecenoate [extracellular space] -> PPi [cytosol] + H+ [cytosol] + AMP [cytosol] + Octadecenoyl-CoA [cytosol]. fatty-acid-CoA ligase (octadecenoate transport via vectoral Co-A coupling) (EC 6.2.1.3), no gene assigned.
- ATP [cytosol] + CoA [cytosol] + H+ [extracellular space] + Hexanoate [extracellular space] -> PPi [cytosol] + 2 H+ [cytosol] + AMP [cytosol] + Hexanoyl-CoA [cytosol]. fatty-acid-CoA ligase (hexanoate transport via vectoral Co-A coupling) (EC 6.2.1.3), no gene assigned.
- ATP [cytosol] + CoA [cytosol] + H+ [extracellular space] + octanoate [extracellular space] -> PPi [cytosol] + 2 H+ [cytosol] + AMP [cytosol] + Octanoyl-CoA [cytosol]. fatty-acid-CoA ligase (octanoate transport via vectoral Co-A coupling) (EC 6.2.1.3), no gene assigned.
- ATP + CoA + octanoate -> PPi + H+ + AMP + Octanoyl-CoA in the cytosol. octanoyl-CoA ligase (EC 6.2.1.3), no gene assigned.
- ATP + CoA + octadecynoate -> PPi + AMP + Octadecynoyl-CoA in the cytosol. fatty-acid--CoA ligase (octadecynoate) (EC 6.2.1.3), no gene assigned.
- ATP + CoA + Fatty acid (Iso-C16:1) <-> PPi + H+ + AMP + Iso-C16:1 CoA in the cytosol. fatty-acid--CoA ligase (Iso-C16:1) (EC 6.2.1.3), no gene assigned.
- ATP + CoA + Fatty acid (Anteiso-C17:1) <-> PPi + H+ + AMP + Anteiso-C17:1 CoA in the cytosol. fatty-acid--CoA ligase (anteiso-C17:1) (EC 6.2.1.3), no gene assigned.
- ATP + CoA + Fatty acid (Iso-C17:1) <-> PPi + H+ + AMP + Iso-C17:1 CoA in the cytosol. fatty-acid--CoA ligase (Iso-C17:1) (EC 6.2.1.3), no gene assigned.
- ATP + CoA + fa1 -> PPi + AMP + Iso-C14:0 CoA in the cytosol. fatty-acid--CoA ligase (Iso-C14:0) (EC 6.2.1.3), no gene assigned.
- ATP + CoA + fa4 -> PPi + AMP + Anteiso-C15:0 CoA in the cytosol. fatty-acid--CoA ligase (anteiso-C15:0) (EC 6.2.1.3), no gene assigned.
- ATP + CoA + fa3 -> PPi + AMP + Iso-C15:0 CoA in the cytosol. fatty-acid--CoA ligase (Iso-C15:0) (EC 6.2.1.3), no gene assigned.
- ATP + CoA + fa6 -> PPi + AMP + Iso-C16:0 CoA in the cytosol. fatty-acid--CoA ligase (Iso-C16:0) (EC 6.2.1.3), no gene assigned.
- ATP + CoA + fa11 -> PPi + AMP + Iso-C17:0 CoA in the cytosol. fatty-acid--CoA ligase (Iso-C17:0) (EC 6.2.1.3), no gene assigned.
- H2O + Icosanoyl-CoA -> 2 H+ + CoA + Arachidic acid in the cytosol. Icosanoyl-CoA hydrolase (EC 3.1.2.2), no gene assigned.
- H2O + Oleoyl-CoA -> H+ + CoA + Oleate in the cytosol. Oleoyl-CoA hydrolase (EC 3.1.2.2), no gene assigned.
- ATP + CoA + Oleate -> PPi + H+ + AMP + cis-octadec-9-enoyl-coa in the cytosol. acyl coa transferase (c18:1(c9)) (EC 6.2.1.3), no gene assigned.
- H2O + Linoleoyl-CoA -> 2 H+ + CoA + Linoleate in the cytosol. Linoleoyl-CoA hydrolase (EC 3.1.2.2), no gene assigned.
- H2O + alpha-Linolenoyl-CoA -> 2 H+ + CoA + Linolenate in the cytosol. rxn11713 (EC 3.1.2.2), no gene assigned.
- H2O + (5Z,8Z,11Z,14Z,17Z)-Icosapentaenoyl-CoA -> 2 H+ + CoA + Eicosapentaenoic acid in the cytosol. rxn11714 (EC 3.1.2.2), no gene assigned.
- H2O + (4Z,7Z,10Z,13Z,16Z,19Z)-Docosahexaenoyl-CoA -> 2 H+ + CoA + Docosahexaenoic acid in the cytosol. rxn11715 (EC 3.1.2.2), no gene assigned.
- H2O + gamma-Linolenoyl-CoA -> 2 H+ + CoA + Gamolenic acid in the cytosol. rxn11716 (EC 3.1.2.2), no gene assigned.
- H2O + 8,11,14-Icosatrienoyl-CoA -> 2 H+ + CoA + 8,11,14-Icosatrienoate in the cytosol. rxn11717 (EC 3.1.2.2), no gene assigned.
- H2O + Arachidonyl-CoA -> 2 H+ + CoA + Arachidonate in the cytosol. rxn11718 (EC 3.1.2.2), no gene assigned.